Organism: Lotus japonicus
Source: MapMan bin assignment (PLAZA 5.0)

Genes assigned to this bin (1):
- Lj4g0017402

MapMan bin: RNA biosynthesis > RNA polymerase II-dependent transcription > transcription initiation > TFIIh basal transcription factor complex > core module > component TFB2
Identifier: 15.3.3.5.1.5
Parent bin: RNA biosynthesis > RNA polymerase II-dependent transcription > transcription initiation > TFIIh basal transcription factor complex > core module
